AMP biosynthesis via salvage pathway in Desulfitobacterium metallireducens DSM 15288

Class: Purine metabolism. Proteins placed by automatic annotation (unreviewed entries).

Sub-pathway: AMP from ADP
Step 1 of 1: adenylate kinase (EC 2.7.4.3). Genes: adk (DESME_01555, W0E576)
  AMP + ATP = 2 ADP [RHEA:12973]

Sub-pathway: AMP from adenine
Step 1 of 1: adenine phosphoribosyltransferase (EC 2.4.2.7). Genes: apt (DESME_10805, W0E9B7)
  AMP + diphosphate = 5-phospho-alpha-D-ribose 1-diphosphate + adenine [RHEA:16609]
